Organism: Glycine max
Source: MapMan bin assignment (MapMan store resource 533)

Genes assigned to this bin (2):
- LOC100779425 (DNA-directed RNA polymerases IV and V subunit 2)
- LOC100815934 (DNA-directed RNA polymerases IV and V subunit 2)

MapMan bin: RNA biosynthesis > DNA-dependent RNA polymerase complexes > RNA polymerase IV complex > subunit NRPD2
Identifier: 15.1.4.2
Parent bin: RNA biosynthesis > DNA-dependent RNA polymerase complexes > RNA polymerase IV complex
